# Znhit6
Organism: Mus musculus (translated from human by orthology)
Identifier: Q3UFB2
Protein name: Box C/D snoRNA protein 1

Regulation collected from pathway and interaction resources:
Ar (Androgen receptor) regulates transcription of Znhit6 [HTRIdb; PMID 20610535]
Tal1 (T-cell acute lymphocytic leukemia protein 1 homolog) regulates transcription of Znhit6 [HOCOMOCO, PAZAR, DoRothEA confidence C; PMID 21795385]
Trim28 (Transcription intermediary factor 1-beta) regulates transcription of Znhit6 [PAZAR; PMID 17542650]
Binding partners, no direction known: Smad2 [HPRD, SPIKE; PMID 15231748]